One subsystem of EMBL GEMs Gordonia effusa NBRC 100432, a genome-scale metabolic model of Gordonia effusa NBRC 100432: 4 reactions and 3 genes.
The model file names no subsystems; reactions are grouped by the subsystem or pathway that their identifiers have in BiGG, VMH, KEGG or MetaCyc, so a group may be only a fragment of its pathway.

1. D-alanine-D-alanine dipeptidase, EC 3.4.13.22
   D-Alanyl-D-alanine + H2O → 2 D-Alanine  (cytosol)
   Genes: WP_007317385.1 or WP_050949940.1

2. Murein D,D-endopeptidase (murein4px4p) (periplasm)
   H2O + Two disacharide linked murein units, tetrapeptide corsslinked tetrapeptide (A2pm->D-ala) (middle of chain) → Two linked disacharide tetrapeptide murein units (uncrosslinked, middle of chain)  (periplasm)
   Genes: WP_083837335.1

3. Murein lytic transglycosylase (murein4p4p) (periplasm)
   Two linked disacharide tetrapeptide murein units (uncrosslinked, middle of chain) → 2 N-Acetyl-D-glucosamine(anhydrous)N-Acetylmuramyl-tetrapeptide  (periplasm)

4. N-Acetyl-D-glucosamine(anhydrous)N-Acetylmuramyl-tetrapeptide amidase (periplasm)
   N-Acetyl-D-glucosamine(anhydrous)N-Acetylmuramyl-tetrapeptide + H2O → L-alanine-D-glutamate-meso-2,6-diaminoheptanedioate-D-alanine + N-Acetyl-D-glucosamine(anhydrous)N-Acetylmuramic acid  (periplasm)

Subsystem: Murein Recycling